Organism: Setaria viridis
Source: MapMan bin assignment (PLAZA 5.0)

Genes assigned to this bin (2):
- LOC117839931 (peter Pan-like protein)
- LOC117864351 (peter Pan-like protein)

MapMan bin: Protein biosynthesis > ribosome biogenesis > large ribosomal subunit (LSU) > LSU processome > pre-60S ribosomal subunit nuclear assembly > assembly factor (SSF1)
Identifier: 17.1.2.2.1.1
Parent bin: Protein biosynthesis > ribosome biogenesis > large ribosomal subunit (LSU) > LSU processome > pre-60S ribosomal subunit nuclear assembly
